A KEGG organism pathway
Organism: Pigmentiphaga sp. H8 (Prokaryotes > Bacteria > Betaproteobacteria > Pigmentiphaga)
The steps and any description are KEGG's general ones. This genome's genes are matched to them by orthology.

## Genes
* EGT29_05120: channel protein TolC [K12340]
* EGT29_22440: TolC family protein [K12340]
* gspD (EGT29_02520): type II secretion system protein GspD [K02453]
* gspF (EGT29_02510): type II secretion system protein GspF [K02455]
* gspG (EGT29_02560): type II secretion system protein GspG [K02456]
* gspH (EGT29_02555): type II secretion system protein GspH [K02457]
* gspI (EGT29_02550): type II secretion system protein GspI [K02458]
* EGT29_02545: prepilin-type N-terminal cleavage/methylation domain-containing protein [K02459]
* EGT29_02540: general secretion pathway protein GspK [K02460]
* EGT29_02535: hypothetical protein [K02461]
* EGT29_02530: type II secretion system protein M [K02462]
* gspE (EGT29_02515): type II secretion system protein GspE [K02454; EC 7.4.2.8]
* secD (EGT29_06650): protein translocase subunit SecD [K03072]
* secF (EGT29_06645): protein translocase subunit SecF [K03074]
* secE (EGT29_02640): preprotein translocase subunit SecE [K03073]
* secG (EGT29_10825): preprotein translocase subunit SecG [K03075]
* secY (EGT29_03035): preprotein translocase subunit SecY [K03076]
* yajC (EGT29_06655): preprotein translocase subunit YajC [K03210]
* yidC (EGT29_28375): membrane protein insertase YidC [K03217]
* secA (EGT29_23295): preprotein translocase subunit SecA [K03070; EC 7.4.2.8]
* ftsY (EGT29_02115): signal recognition particle-docking protein FtsY [K03110]
* secB (EGT29_25130): protein-export chaperone SecB [K03071]
* EGT29_22950: signal recognition particle protein [K03106; EC 3.6.5.4]
* tatA (EGT29_24820): Sec-independent protein translocase subunit TatA [K03116]
* tatB (EGT29_24815): Sec-independent protein translocase subunit TatB [K03117]
* tatC (EGT29_24810): twin-arginine translocase subunit TatC [K03118]
* tssI (EGT29_04735): type VI secretion system tip protein VgrG [K11904]
* EGT29_04775: type VI secretion system tube protein Hcp [K11903]
* EGT29_04805: hypothetical protein [K11891]
* tssH (EGT29_04740): type VI secretion system ATPase TssH [K11907]

Name of this pathway: Bacterial secretion system - Pigmentiphaga sp. H8
KEGG pathway pig03070
Class: Environmental Information Processing > Membrane transport
